Tetrahydrofolate interconversion in Haemophilus influenzae

Class: One-carbon metabolism. Proteins placed by automatic annotation (unreviewed entries).

Member: methylenetetrahydrofolate dehydrogenase (NADP(+)) (EC 1.5.1.5); methenyltetrahydrofolate cyclohydrolase (EC 3.5.4.9). Genes: folD (F1KCH5)
  (6R)-5,10-methylene-5,6,7,8-tetrahydrofolate + NADP(+) = (6R)-5,10-methenyltetrahydrofolate + NADPH [RHEA:22812]
  (6R)-5,10-methenyltetrahydrofolate + H2O = (6R)-10-formyltetrahydrofolate + H(+) [RHEA:23700]
Member: methenyltetrahydrofolate cyclohydrolase (EC 3.5.4.9); methylenetetrahydrofolate dehydrogenase (NADP(+)) (EC 1.5.1.5). Genes: folD (D0EMB9), folD (BV022_01370, F1KCH7)
  (6R)-5,10-methenyltetrahydrofolate + H2O = (6R)-10-formyltetrahydrofolate + H(+) [RHEA:23700]
  (6R)-5,10-methylene-5,6,7,8-tetrahydrofolate + NADP(+) = (6R)-5,10-methenyltetrahydrofolate + NADPH [RHEA:22812]
